Protoheme biosynthesis in Martelella alba

Class: Porphyrin-containing compound metabolism. Proteins placed by automatic annotation (unreviewed entries).

Sub-pathway: protoheme from protoporphyrin-IX
Step 1 of 1: protoporphyrin ferrochelatase (EC 4.98.1.1); coproporphyrin ferrochelatase (EC 4.99.1.9). Genes: hemH (FJU08_10615, A0A506UCF7)
  heme b + 2 H(+) = protoporphyrin IX + Fe(2+) [RHEA:22584]
  Fe-coproporphyrin III + 2 H(+) = coproporphyrin III + Fe(2+) [RHEA:49572]
